Urea degradation in Saccharopolyspora terrae

Class: Nitrogen metabolism. Proteins placed by automatic annotation (unreviewed entries).

Sub-pathway: CO(2) and NH(3) from urea (urease route)
Step 1 of 1: urease (EC 3.5.1.5). Genes: ureC (E1181_29170, A0A4R4V3A2), ureA (E1181_29175, A0A4R4VIG5), ureC (E1181_15730, A0A4R4VS39)
  urea + 2 H2O + H(+) = hydrogencarbonate + 2 NH4(+) [RHEA:20557]
